One subsystem of AGORA2 Gordonia rubripertincta NBRC 101908, a genome-scale metabolic model of Gordonia rubripertincta NBRC 101908, version 2.01: 3 reactions and 3 genes.
Reactions are grouped by the subsystem they have in other AGORA2 strains.

1. Se-Adenosylselenohomocysteine Hydrolase, EC 3.3.1.1
   Water + Se-Adenosylselenohomocysteine -> Adenosine + Selenohomocysteine  (cytoplasm)
   Genes: g.23931.CDS.3666

2. Selanocystathionine Beta-Synthase, EC 4.2.1.22
   Selenohomocysteine + L-serine -> Water + Selenocystathionine  (cytoplasm)
   Genes: g.23931.CDS.1864

3. Selenophosphate Synthase, EC 2.7.9.3
   ATP + Water + Selenide -> AMP + hydrogenphosphate + Selenophosphate  (cytoplasm)
   Genes: g.23931.CDS.2043

Subsystem: Selenoamino acid metabolism